MapMan bin: Vesicle trafficking > regulation of membrane tethering and fusion > RAB-GTPase activities > G-class RAB GTPase
Species: Arabidopsis thaliana
Database: MapMan bin assignment (Mercator4 X4, Ensembl Plants 39)
Identifier: 22.9.1.7
Parent bin: Vesicle trafficking > regulation of membrane tethering and fusion > RAB-GTPase activities

Genes assigned to this bin (7):
- RAB7A (RAB GTPase homolog 7A)
- RAB7B (RAB GTPase homolog G3F)
- RABG1 (RAB GTPase homolog G1)
- RABG3A (RAB GTPase homolog G3A)
- RABG3B (RAB GTPase homolog G3B)
- RABG3c (RAB GTPase homolog G3C)
- RABG3E (RAB GTPase homolog G3E)
